Gluconeogenesis in Grimontia celer

Class: Carbohydrate biosynthesis. Proteins placed by automatic annotation (unreviewed entries).

Member: pyruvate, water dikinase (EC 2.7.9.2). Genes: ppsA_2 (GCE9029_01661, A0A128F0M7)
  pyruvate + ATP + H2O = phosphoenolpyruvate + AMP + phosphate + 2 H(+) [RHEA:11364]
Member: glucose-6-phosphate isomerase (EC 5.3.1.9). Genes: pgi (GCE9029_04247, A0A128FCZ7)
  alpha-D-glucose 6-phosphate = beta-D-fructose 6-phosphate [RHEA:11816]
Member: triose-phosphate isomerase (EC 5.3.1.1). Genes: tpiA (GCE9029_04439, A0A128FDT7)
  D-glyceraldehyde 3-phosphate = dihydroxyacetone phosphate [RHEA:18585]
Member: phosphoenolpyruvate carboxykinase (ATP) (EC 4.1.1.49). Genes: pckA (GCE9029_04728, A0A128FF52)
  oxaloacetate + ATP = phosphoenolpyruvate + ADP + CO2 [RHEA:18617]
